Pinene, camphor and geraniol degradation - Bradyrhizobium commune
KEGG pathway bcou00907
Organism: Bradyrhizobium commune (Prokaryotes > Bacteria > Alphaproteobacteria > Bradyrhizobium)
Derived from the reference map by orthology, which does not show that the pathway is active here.
Class: Metabolism > Metabolism of terpenoids and polyketides

Reactions
Geranoyl-CoA => 3-(4-Methylpent-3-en-1-yl)pent-2-enedioyl-CoA. ATP + Geranoyl-CoA + HCO3- <=> ADP + Orthophosphate + 3-(4-Methylpent-3-en-1-yl)pent-2-enedioyl-CoA (R03494, EC 6.4.1.5). Catalysed by geranyl-CoA carboxylase alpha subunit: IC761_35065; geranyl-CoA carboxylase beta subunit: IC761_35070.
3-Hydroxy-3-(4-methylpent-3-en-1-yl)glutaryl-CoA => 7-Methyl-3-oxo-6-octenoyl-CoA. 3-Hydroxy-3-(4-methylpent-3-en-1-yl)glutaryl-CoA <=> 7-Methyl-3-oxo-6-octenoyl-CoA + Acetate (R08090, EC 4.1.3.4). Catalysed by hydroxymethylglutaryl-CoA lyase: IC761_00720, IC761_18730.
(2E)-5-Methylhexa-2,4-dienoyl-CoA => 3-Hydroxy-5-methylhex-4-enoyl-CoA. (2E)-5-Methylhexa-2,4-dienoyl-CoA + H2O <=> 3-Hydroxy-5-methylhex-4-enoyl-CoA (R08093, EC 4.2.1.17). Catalysed by enoyl-CoA hydratase: IC761_24260; 3-hydroxyacyl-CoA dehydrogenase / enoyl-CoA hydratase / 3-hydroxybutyryl-CoA epimerase: IC761_27185, IC761_34140.
3-Hydroxy-5-methylhex-4-enoyl-CoA => 5-Methyl-3-oxo-4-hexenoyl-CoA. 3-Hydroxy-5-methylhex-4-enoyl-CoA + NAD+ <=> 5-Methyl-3-oxo-4-hexenoyl-CoA + NADH + H+ (R08094, EC 1.1.1.35). Catalysed by 3-hydroxyacyl-CoA dehydrogenase / enoyl-CoA hydratase / 3-hydroxybutyryl-CoA epimerase: IC761_27185, IC761_34140.
cis-2-Methyl-5-isopropylhexa-2,5-dienoyl-CoA => 3-Hydroxy-2,6-dimethyl-5-methylene-heptanoyl-CoA. cis-2-Methyl-5-isopropylhexa-2,5-dienoyl-CoA + H2O <=> 3-Hydroxy-2,6-dimethyl-5-methylene-heptanoyl-CoA (R06411, EC 4.2.1.17). Catalysed by enoyl-CoA hydratase: IC761_24260; 3-hydroxyacyl-CoA dehydrogenase / enoyl-CoA hydratase / 3-hydroxybutyryl-CoA epimerase: IC761_27185, IC761_34140.
trans-2-Methyl-5-isopropylhexa-2,5-dienoyl-CoA => 3-Hydroxy-2,6-dimethyl-5-methylene-heptanoyl-CoA. trans-2-Methyl-5-isopropylhexa-2,5-dienoyl-CoA + H2O <=> 3-Hydroxy-2,6-dimethyl-5-methylene-heptanoyl-CoA (R06412, EC 4.2.1.17). Catalysed by enoyl-CoA hydratase: IC761_24260; 3-hydroxyacyl-CoA dehydrogenase / enoyl-CoA hydratase / 3-hydroxybutyryl-CoA epimerase: IC761_27185, IC761_34140.
Citronellyl-CoA => Geranoyl-CoA. Citronellyl-CoA + Acceptor <=> Geranoyl-CoA + Reduced acceptor (R08089, EC 1.3.99.-). Catalysed by citronellyl-CoA dehydrogenase: IC761_35090.
